Organism: Acer truncatum
Source: MapMan bin assignment (PLAZA 5.0)

Genes assigned to this bin (3):
- Atru.chr1.2759
- Atru.chr12.1969
- Atru.chr7.672

MapMan bin: Coenzyme metabolism > prenylquinone biosynthesis > 4-hydroxybenzoate biosynthesis > p-coumarate:CoA ligase (4CL)
Identifier: 7.8.1.1
Parent bin: Coenzyme metabolism > prenylquinone biosynthesis > 4-hydroxybenzoate biosynthesis
